Lipopolysaccharide Biosynthesis / Recycling in Xenorhabdus doucetiae FRM16
Subsystem of EMBL GEMs Xenorhabdus doucetiae FRM16, a genome-scale metabolic model of Xenorhabdus doucetiae FRM16. It holds 56 reactions and 47 genes.
The model file names no subsystems; reactions are grouped by the subsystem or pathway that their identifiers have in BiGG, VMH, KEGG or MetaCyc, so a group may be only a fragment of its pathway.

1. Enterobacterial common antigen transferase (flippase, cytoplasm to periplasm)
   Undecaprenyl-diphospho N-acetylglucosamine-N-acetylmannosaminuronate-N-acetamido-4,6-dideoxy-D-galactose [cytosol] -> Undecaprenyl-diphospho N-acetylglucosamine-N-acetylmannosaminuronate-N-acetamido-4,6-dideoxy-D-galactose [periplasm]
   Genes: WP_045968147.1

2. Enterobacterial common antigen polymerase (periplasm)
   2 Undecaprenyl-diphospho N-acetylglucosamine-N-acetylmannosaminuronate-N-acetamido-4,6-dideoxy-D-galactose -> (enterobacterial common antigen)x2 undecaprenyl-diphosphate + H+ + Undecaprenyl diphosphate  (periplasm)
   Genes: WP_045968134.1 and WP_045968151.1

3. Enterobacterial common antigen polymerase (periplasm)
   (enterobacterial common antigen)x2 undecaprenyl-diphosphate + Undecaprenyl-diphospho N-acetylglucosamine-N-acetylmannosaminuronate-N-acetamido-4,6-dideoxy-D-galactose -> (enterobacterial common antigen)x3 undecaprenyl-diphosphate + H+ + Undecaprenyl diphosphate  (periplasm)
   Genes: WP_045968134.1 and WP_045968151.1

4. Enterobacterial common antigen polymerase (periplasm)
   (enterobacterial common antigen)x3 undecaprenyl-diphosphate + Undecaprenyl-diphospho N-acetylglucosamine-N-acetylmannosaminuronate-N-acetamido-4,6-dideoxy-D-galactose -> (enterobacterial common antigen)x4 undecaprenyl-diphosphate + H+ + Undecaprenyl diphosphate  (periplasm)
   Genes: WP_045968134.1 and WP_045968151.1

5. Enterobacterial common antigen (x4) O-antigen ligase (periplasm)
   Core oligosaccharide lipid A + (enterobacterial common antigen)x4 undecaprenyl-diphosphate -> (enterobacterial common antigen)x4 core oligosaccharide lipid A + H+ + Undecaprenyl diphosphate  (periplasm)

6. Enterobacterial common antigen (x4) core oligosaccharide lipid A transport via ABC system (periplasm to extracellular)
   ATP [cytosol] + H2O [cytosol] + (enterobacterial common antigen)x4 core oligosaccharide lipid A [periplasm] -> ADP [cytosol] + H+ [cytosol] + Phosphate [cytosol] + (enterobacterial common antigen)x4 core oligosaccharide lipid A [extracellular space]
   Genes: WP_045968576.1 and WP_045968578.1 and WP_045972810.1 and WP_045972812.1 and WP_045972814.1

7. Lipid A core kinase (periplasm)
   Core oligosaccharide lipid A + Undecaprenyl diphosphate -> Core oligosaccharide lipid A diphosphate + Undecaprenyl phosphate  (periplasm)
   Genes: WP_045971356.1

8. Core oligosaccharide lipid A diphosphate transport via ABC system (periplasm to extracellular)
   ATP [cytosol] + H2O [cytosol] + Core oligosaccharide lipid A diphosphate [periplasm] -> ADP [cytosol] + H+ [cytosol] + Phosphate [cytosol] + Core oligosaccharide lipid A diphosphate [extracellular space]
   Genes: WP_045968576.1 and WP_045968578.1 and WP_045972810.1 and WP_045972812.1 and WP_045972814.1

9. Undecaprenyl phosphate transport (cytoplasm to periplasm)
   Undecaprenyl phosphate [periplasm] -> Undecaprenyl phosphate [cytosol]

10. Undecaprenyl phosphate-L-Ara4FN transferase
   Undecaprenyl phosphate + Uridine 5''-diphospho-{beta}-4-deoxy-4-formamido-L-arabinose -> Undecaprenyl phosphate-4-amino-4-formyl-L-arabinose + UDP  (cytosol)
   Genes: WP_045970259.1 or WP_045972720.1

11. Undecaprenyl phosphate-L-Ara4FN formylase
   H2O + Undecaprenyl phosphate-4-amino-4-formyl-L-arabinose -> Formate + Undecaprenyl phosphate-4-amino-4-deoxy-L-arabinose  (cytosol)
   Genes: WP_045970263.1

12. Transport (cytoplasm to periplasm)
   Undecaprenyl phosphate-4-amino-4-deoxy-L-arabinose [cytosol] -> Undecaprenyl phosphate-4-amino-4-deoxy-L-arabinose [periplasm]
   Genes: WP_045970267.1 and WP_045970270.1

13. 4-amino-4-deoxy-L-arabinotransferase (LPS lipid A modification, periplasmic face of membrane))
   Core oligosaccharide lipid A + Undecaprenyl phosphate-4-amino-4-deoxy-L-arabinose -> 4-Amino-4-deoxy-L-arabinose modified core oligosaccharide lipid A + Undecaprenyl phosphate  (periplasm)
   Genes: WP_045970265.1

14. Arabinose modified core oligosaccharide lipid A transport via ABC system (periplasm to extracellular)
   ATP [cytosol] + H2O [cytosol] + 4-Amino-4-deoxy-L-arabinose modified core oligosaccharide lipid A [periplasm] -> ADP [cytosol] + H+ [cytosol] + Phosphate [cytosol] + 4-Amino-4-deoxy-L-arabinose modified core oligosaccharide lipid A [extracellular space]
   Genes: WP_045968576.1 and WP_045968578.1 and WP_045972810.1 and WP_045972812.1 and WP_045972814.1

15. KDO(2)-lipid IV A transport via ABC system (periplasm to extracellular)
   ATP [cytosol] + H2O [cytosol] + KDO(2)-lipid IV(A) [periplasm] -> ADP [cytosol] + H+ [cytosol] + Phosphate [cytosol] + KDO(2)-lipid IV(A) [extracellular space]
   Genes: WP_045968576.1 and WP_045968578.1 and WP_045972810.1 and WP_045972812.1 and WP_045972814.1

16. 3-deoxy -D-manno-octulosonic -acid 8-phosphate synthase, EC 2.5.1.55
   D-Arabinose 5-phosphate + H2O + Phosphoenolpyruvate -> 3-Deoxy-D-manno-octulosonate 8-phosphate + Phosphate  (cytosol)
   Genes: WP_045970584.1

17. 3-deoxy-manno-octulosonate-8-phosphatase, EC 3.1.3.45
   H2O + 3-Deoxy-D-manno-octulosonate 8-phosphate -> 3-Deoxy-D-manno-2-octulosonate + Phosphate  (cytosol)
   Genes: WP_045972808.1

18. 3-deoxy-manno-octulosonate cytidylyltransferase, EC 2.7.7.38
   CTP + 3-Deoxy-D-manno-2-octulosonate -> CMP-3-deoxy-D-manno-octulosonate + Diphosphate  (cytosol)
   Genes: WP_045969982.1

19. 3-deoxy-D-manno-octulosonic acid transferase, EC 2.4.99.12
   CMP-3-deoxy-D-manno-octulosonate + 2,3,2'3'-Tetrakis(beta-hydroxymyristoyl)-D-glucosaminyl-1,6-beta-D-glucosamine 1,4'-bisphosphate -> CMP + H+ + KDO-lipid IV(A)  (cytosol)
   Genes: WP_045967865.1

20. 3-deoxy-D-manno-octulosonic acid transferase, EC 2.4.99.13
   CMP-3-deoxy-D-manno-octulosonate + KDO-lipid IV(A) -> CMP + H+ + KDO(2)-lipid IV(A)  (cytosol)
   Genes: WP_045967865.1

21. Endotoxin Synthesis (lauroyl transferase), EC 2.3.1.241
   Dodecanoyl-ACP (n-C12:0ACP) + KDO(2)-lipid IV(A) -> Acyl carrier protein + KDO(2)-lipid IV(A) with laurate  (cytosol)
   Genes: WP_045970161.1

22. UDP-N-acetylglucosamine acyltransferase, EC 2.3.1.129
   (R)-3-Hydroxytetradecanoyl-[acyl-carrier protein] + UDP-N-acetyl-D-glucosamine <-> Acyl carrier protein + UDP-3-O-(3-hydroxytetradecanoyl)-N-acetylglucosamine  (cytosol)
   Genes: WP_045972491.1 or (WP_012989255.1 and WP_045972491.1)

23. UDP-3-O-acetylglucosamine deacetylase, EC 3.5.1.108
   H2O + UDP-3-O-(3-hydroxytetradecanoyl)-N-acetylglucosamine -> Acetate + UDP-3-O-(3-hydroxytetradecanoyl)-D-glucosamine  (cytosol)
   Genes: WP_045972080.1

24. UDP-3-O-(3-hydroxymyristoyl)glucosamine acyltransferase, EC 2.3.1.191
   (R)-3-Hydroxytetradecanoyl-[acyl-carrier protein] + UDP-3-O-(3-hydroxytetradecanoyl)-D-glucosamine -> Acyl carrier protein + H+ + UDP-2,3-bis(3-hydroxytetradecanoyl)glucosamine  (cytosol)
   Genes: WP_045972493.1

25. Lipid A disaccaride synthase, EC 2.4.1.182
   2,3-Bis(3-hydroxytetradecanoyl)-beta-D-glucosaminyl 1-phosphate + UDP-2,3-bis(3-hydroxytetradecanoyl)glucosamine -> H+ + Lipid A Disaccharide + UDP  (cytosol)
   Genes: WP_045972490.1

26. Tetraacyldisaccharide 4'kinase, EC 2.7.1.130
   ATP + Lipid A Disaccharide -> ADP + H+ + 2,3,2'3'-Tetrakis(beta-hydroxymyristoyl)-D-glucosaminyl-1,6-beta-D-glucosamine 1,4'-bisphosphate  (cytosol)
   Genes: WP_045969980.1

27. UDP-sugar hydrolase, EC 3.6.1.54
   H2O + UDP-2,3-bis(3-hydroxytetradecanoyl)glucosamine -> 2 H+ + 2,3-Bis(3-hydroxytetradecanoyl)-beta-D-glucosaminyl 1-phosphate + UMP  (cytosol)
   Genes: WP_045969007.1 or WP_045969042.1

28. Endotoxin Synthesis (myristoyl transferase), EC 2.3.1.243
   KDO(2)-lipid IV(A) with laurate + Myristoyl-ACP (n-C14:0ACP) -> Acyl carrier protein + KDO(2)-lipid (A)  (cytosol)
   Genes: WP_045970681.1

29. Heptosyltransferase I (LPS core synthesis), EC 2.4
   ADP-L-glycero-D-manno-heptose + KDO(2)-lipid (A) -> ADP + H+ + Heptosyl-kdo2-lipidA  (cytosol)
   Genes: WP_045967881.1 or WP_084721028.1

30. Heptosyltransferase II (LPS core synthesis), EC 2
   ADP-L-glycero-D-manno-heptose + Heptosyl-kdo2-lipidA -> ADP + H+ + Heptosyl-heptosyl-kdo2-lipidA  (cytosol)
   Genes: WP_045967883.1

31. LPS heptose kinase I (LPS core synthesis)
   ATP + Heptosyl-heptosyl-kdo2-lipidA -> ADP + H+ + Phospho-heptosyl-heptosyl-kdo2-lipidA  (cytosol)

32. Heptosyltransferase III (LPS core synthesis)
   ADP-L-glycero-D-manno-heptose + Phospho-heptosyl-heptosyl-kdo2-lipidA -> ADP + H+ + Heptosyl-phospho-heptosyl-heptosyl-kdo2-lipidA  (cytosol)
   Genes: WP_045967867.1

33. LPS heptose kinase II (LPS core synthesis)
   ATP + Heptosyl-phospho-heptosyl-heptosyl-kdo2-lipidA -> ADP + H+ + Phospho-heptosyl-phospho-heptosyl-heptosyl-kdo2-lipidA  (cytosol)

34. 3-deoxy-D-manno-octulosonic acid transferase III (LPS core biosynthesis)
   CMP-3-deoxy-D-manno-octulosonate + Phospho-heptosyl-phospho-heptosyl-heptosyl-kdo2-lipidA -> CMP + H+ + Kdo-phospho-heptosyl-phospho-heptosyl-heptosyl-kdo2-lipidA  (cytosol)

35. Rhamnosyltransferase I (LPS core biosynthesis)
   DTDP-L-rhamnose + Kdo-phospho-heptosyl-phospho-heptosyl-heptosyl-kdo2-lipidA -> DTDP + H+ + Inner core oligosaccharide lipid A (E coli)  (cytosol)

36. Glucosyltransferase I (LPS core synthesis)
   Inner core oligosaccharide lipid A (E coli) + UDPglucose -> Glucosyl-inner core oligosaccharide lipid A + H+ + UDP  (cytosol)
   Genes: WP_045967869.1

37. Galactosyltransferase I (LPS core synthesis)
   Glucosyl-inner core oligosaccharide lipid A + UDPglucose -> Galactosyl-glucosyl-inner core oligosaccharide lipid A + H+ + UDP  (cytosol)

38. Glucosyltransferase II (LPS core synthesis)
   Galactosyl-glucosyl-inner core oligosaccharide lipid A + UDPglucose -> Glucosyl-galactosyl-glucosyl-inner core oligosaccharide lipid A + H+ + UDP  (cytosol)

39. Glucosyltransferase III (LPS core synthesis)
   Glucosyl-galactosyl-glucosyl-inner core oligosaccharide lipid A + UDPglucose -> Glucosyl-glucosyl-galactosyl-glucosyl-inner core oligosaccharide lipid A + H+ + UDP  (cytosol)

40. Heptosyltransferase IV (LPS core synthesis), EC 2.4.1.56
   ADP-L-glycero-D-manno-heptose + Glucosyl-glucosyl-galactosyl-glucosyl-inner core oligosaccharide lipid A -> ADP + Core oligosaccharide lipid A + H+  (cytosol)

41. Core oligosaccharide lipid A transport via ABC system (periplasm)
   ATP [cytosol] + Core oligosaccharide lipid A [cytosol] + H2O [cytosol] -> ADP [cytosol] + H+ [cytosol] + Phosphate [cytosol] + Core oligosaccharide lipid A [periplasm]
   Genes: WP_045969978.1

42. Core oligosaccharide lipid A transport via ABC system (periplasm to extracellular)
   ATP [cytosol] + H2O [cytosol] + Core oligosaccharide lipid A [periplasm] -> ADP [cytosol] + H+ [cytosol] + Phosphate [cytosol] + Core oligosaccharide lipid A [extracellular space]
   Genes: WP_045968576.1 and WP_045968578.1 and WP_045972810.1 and WP_045972812.1 and WP_045972814.1

43. Lipid A transport via ABC system (periplasm)
   ATP [cytosol] + H2O [cytosol] + KDO(2)-lipid (A) [cytosol] -> ADP [cytosol] + H+ [cytosol] + Phosphate [cytosol] + KDO(2)-lipid (A) [periplasm]
   Genes: WP_045969589.1 or WP_045969978.1

44. Lipid A transport via ABC system (periplasm to extracellular)
   ATP [cytosol] + H2O [cytosol] + KDO(2)-lipid (A) [periplasm] -> ADP [cytosol] + H+ [cytosol] + Phosphate [cytosol] + KDO(2)-lipid (A) [extracellular space]
   Genes: WP_045968576.1 and WP_045968578.1 and WP_045972810.1 and WP_045972812.1 and WP_045972814.1

45. Endotoxin Synthesis (palmitoleoyl ACP)
   Cis-hexadec-9-enoyl-[acyl-carrier protein] (n-C16:1) + KDO(2)-lipid IV(A) -> Acyl carrier protein + KDO(2)-lipid IV(A) with palmitoleoyl  (cytosol)

46. Endotoxin Synthesis (myristoyl transferase)
   KDO(2)-lipid IV(A) with palmitoleoyl + Myristoyl-ACP (n-C14:0ACP) -> Acyl carrier protein + Cold adapted KDO(2)-lipid (A)  (cytosol)
   Genes: WP_045970681.1

47. Lipid (cold) A transport via ABC system (periplasm)
   ATP [cytosol] + H2O [cytosol] + Cold adapted KDO(2)-lipid (A) [cytosol] -> ADP [cytosol] + H+ [cytosol] + Phosphate [cytosol] + Cold adapted KDO(2)-lipid (A) [periplasm]
   Genes: WP_045969978.1

48. Cold lipid A transport via ABC system (periplasm to extracellular)
   ATP [cytosol] + H2O [cytosol] + Cold adapted KDO(2)-lipid (A) [periplasm] -> ADP [cytosol] + H+ [cytosol] + Phosphate [cytosol] + Cold adapted KDO(2)-lipid (A) [extracellular space]
   Genes: WP_045968576.1 and WP_045968578.1 and WP_045972810.1 and WP_045972812.1 and WP_045972814.1

49. Sedoheptulose 7-phosphate isomerase, EC 5.3.1.28
   Sedoheptulose 7-phosphate -> D-Glycero-D-manno-heptose 7-phosphate  (cytosol)
   Genes: WP_045969376.1 or WP_045970685.1 or WP_045972760.1

50. D-glycero-D-manno-heptose 7-phosphate kinase
   ATP + D-Glycero-D-manno-heptose 7-phosphate -> ADP + D-Glycero-D-manno-heptose 1,7-bisphosphate + H+  (cytosol)
   Genes: WP_045972648.1

51. D-glycero-D-manno-heptose 1,7-bisphosphate phosphatase
   D-Glycero-D-manno-heptose 1,7-bisphosphate + H2O -> D-Glycero-D-manno-heptose 1-phosphate + Phosphate  (cytosol)
   Genes: WP_045973683.1

52. D-glycero-D-manno-hepose 1-phosphate adenyltransferase, EC 2.7.7.70
   ATP + D-Glycero-D-manno-heptose 1-phosphate + H+ -> ADP-D-glycero-D-manno-heptose + Diphosphate  (cytosol)
   Genes: WP_045972648.1

53. ADP-D-glycero-D-manno-heptose epimerase, EC 5.1.3.20
   ADP-D-glycero-D-manno-heptose -> ADP-L-glycero-D-manno-heptose  (cytosol)
   Genes: WP_045967885.1 or WP_045972362.1

54. UDP-glucuronate C-4'' decarboxylase, EC 1.1.1.305
   NAD+ + UDP-D-glucuronate -> CO2 + NADH + UDP-4-keto-pyranose  (cytosol)
   Genes: WP_045970261.1 or WP_052705746.1

55. UDP-4''-ketopentose:UDP-4-amino-4-deoxy-L-arabinose aminotransferase, EC 2.6.1.87
   L-Glutamate + UDP-4-keto-pyranose <-> 2-Oxoglutarate + Uridine 5''-diphospho-{beta}-4-deoxy-4-amino-L-arabinose  (cytosol)
   Genes: WP_045970258.1 or WP_045971213.1

56. UDP-L-Ara4N formyltransferase, EC 2.1.2.13
   10-Formyltetrahydrofolate + Uridine 5''-diphospho-{beta}-4-deoxy-4-amino-L-arabinose -> H+ + 5,6,7,8-Tetrahydrofolate + Uridine 5''-diphospho-{beta}-4-deoxy-4-formamido-L-arabinose  (cytosol)
   Genes: WP_045970261.1 or WP_052705746.1